UMP biosynthesis via de novo pathway in Thalassolituus maritimus

Class: Pyrimidine metabolism. Proteins placed by automatic annotation (unreviewed entries).

Sub-pathway: (S)-dihydroorotate from bicarbonate
Step 1 of 3: carbamoyl-phosphate synthase (glutamine-hydrolyzing) (EC 6.3.5.5); glutaminase (EC 3.5.1.2). Genes: carA (SAMN05421686_101164, A0A1N7IZ14)
  hydrogencarbonate + L-glutamine + 2 ATP + H2O = carbamoyl phosphate + L-glutamate + 2 ADP + phosphate + 2 H(+) [RHEA:18633]
  L-glutamine + H2O = L-glutamate + NH4(+) [RHEA:15889]
Step 1 of 3: carbamoyl-phosphate synthase (glutamine-hydrolyzing) (EC 6.3.5.5); carbamoyl-phosphate synthase (ammonia) (EC 6.3.4.16). Genes: carB (SAMN05421686_101165, A0A1N7IZ29)
  hydrogencarbonate + L-glutamine + 2 ATP + H2O = carbamoyl phosphate + L-glutamate + 2 ADP + phosphate + 2 H(+) [RHEA:18633]
  hydrogencarbonate + NH4(+) + 2 ATP = carbamoyl phosphate + 2 ADP + phosphate + 2 H(+) [RHEA:18029]
Step 2 of 3: aspartate carbamoyltransferase (EC 2.1.3.2). Genes: pyrB (SAMN05421686_10848, A0A1N7P0P2)
  carbamoyl phosphate + L-aspartate = N-carbamoyl-L-aspartate + phosphate + H(+) [RHEA:20013]
Step 3 of 3: dihydroorotase (EC 3.5.2.3). Genes: pyrC (SAMN05421686_10645, A0A1N7MXJ5)
  (S)-dihydroorotate + H2O = N-carbamoyl-L-aspartate + H(+) [RHEA:24296]

Sub-pathway: orotate from (S)-dihydroorotate (quinone route)
Step 1 of 1: dihydroorotate dehydrogenase (quinone) (EC 1.3.5.2). Genes: pyrD (SAMN05421686_101561, A0A1N7JAX4)
  (S)-dihydroorotate + a quinone = orotate + a quinol [RHEA:30187]

Sub-pathway: UMP from orotate
Step 1 of 2: orotate phosphoribosyltransferase (EC 2.4.2.10). Genes: pyrE (SAMN05421686_108113, A0A1N7P3E4)
  orotidine 5'-phosphate + diphosphate = orotate + 5-phospho-alpha-D-ribose 1-diphosphate [RHEA:10380]
Step 2 of 2: orotidine-5'-phosphate decarboxylase (EC 4.1.1.23). Genes: pyrF (SAMN05421686_106157, A0A1N7N3A5)
  orotidine 5'-phosphate + H(+) = UMP + CO2 [RHEA:11596]
